Protein export - Candidatus Liberibacter solanacearum
KEGG pathway lso03060
Organism: Candidatus Liberibacter solanacearum (Prokaryotes > Bacteria > Alphaproteobacteria > Liberibacter)
The steps and any description are KEGG's general ones. This genome's genes are matched to them by orthology.
Class: Genetic Information Processing > Folding, sorting and degradation

[Genes]
CKC_05265: preprotein translocase subunit SecY [K03076]
CKC_05015: hypothetical protein [K03073]
CKC_04375: hypothetical protein [K03075]
CKC_04505: bifunctional preprotein translocase subunit SecD/SecF [K12257]
CKC_04165: preprotein tranlocase protein [K03210]
CKC_01555: putative inner membrane protein translocase component YidC [K03217]
CKC_02500: preprotein translocase subunit SecA [K03070; EC 7.4.2.8]
CKC_00630: signal recognition particle protein [K03106; EC 3.6.5.4]
CKC_00620: cell division protein [K03110]
CKC_03020: type I signal peptidase [K03100; EC 3.4.21.89]
CKC_00810: lipoprotein signal peptidase [K03101; EC 3.4.23.36]
